Pathway: Valine, leucine and isoleucine biosynthesis - Neodiprion pinetum (white pine sawfly)
KEGG pathway npt00290
Organism: Neodiprion pinetum (white pine sawfly) (Eukaryotes > Animals > Insects > Hymenoptera)
Projected from a reference pathway through KEGG orthologs, so not all of it need apply to this organism.
Class: Metabolism > Amino acid metabolism

Reactions:
3-Methyl-2-oxobutanoic acid => L-Valine. L-Valine + 2-Oxoglutarate <=> 3-Methyl-2-oxobutanoic acid + L-Glutamate (R01214, EC 2.6.1.42). Catalysed by branched-chain amino acid aminotransferase: Bcat (124221789).
(S)-3-Methyl-2-oxopentanoic acid => L-Isoleucine. L-Isoleucine + 2-Oxoglutarate <=> (S)-3-Methyl-2-oxopentanoic acid + L-Glutamate (R02199, EC 2.6.1.42). Catalysed by branched-chain amino acid aminotransferase: Bcat.
L-Threonine => 2-Oxobutanoate. L-Threonine <=> 2-Oxobutanoate + Ammonia (R00996, EC 4.3.1.19). Catalysed by threonine dehydratase: 124214077, 124214651, 124214676, 124214677, 124214678, 124214680, 124214684, 124214978, 124216672.
L-Leucine <=> 4-Methyl-2-oxopentanoate. L-Leucine + 2-Oxoglutarate <=> 4-Methyl-2-oxopentanoate + L-Glutamate (R01090, EC 2.6.1.42). Catalysed by branched-chain amino acid aminotransferase: Bcat.
